Phospholipid metabolism in Orenia metallireducens

Class: Lipid metabolism. Proteins placed by automatic annotation (unreviewed entries).

Member: acyl phosphate:glycerol-3-phosphate acyltransferase (EC 2.3.1.275). Genes: plsY (U472_02185, A0A1C0ACC3), plsY (SAMN06265827_12535, A0A285HUW3)
  an acyl phosphate + sn-glycerol 3-phosphate = a 1-acyl-sn-glycero-3-phosphate + phosphate [RHEA:34075]
Member: phosphate acyltransferase (EC 2.3.1.274). Genes: plsX (U472_08510, A0A1C0A770), plsX (SAMN06265827_11838, A0A285HFM4)
  a fatty acyl-[ACP] + phosphate = an acyl phosphate + holo-[ACP] [RHEA:42292]
